# Fam13c
Organism: Mus musculus (translated from human by orthology)
Identifier: Q9DBR2
Protein name: Protein FAM13C

Regulation collected from pathway and interaction resources:
1. Ar (Androgen receptor) regulates transcription of Fam13c [ARACNe-GTEx, HTRIdb, ReMap, DoRothEA confidence C; PMID 20610535]
2. Binding partners, no direction known: Ccdc85b [HPRD, SPIKE; PMID 16189514]